Carbohydrate-active enzymes of one genome, by CAZy family (locus or protein name [GenBank protein]).
Glycoside Hydrolases (GH) in 1 proteins; Carbohydrate-Binding Modules (CBM) in 1 proteins

CBM48+GH13 (1): mhp605 [AAV27630.1]

Name of this entry: Mesomycoplasma hyopneumoniae 232.